Biosynthesis of various plant secondary metabolites - Corynebacterium sp. SCR221107
KEGG pathway cors00999
Organism: Corynebacterium sp. SCR221107 (Prokaryotes > Bacteria > Actinomycetota > Corynebacterium)
The steps and any description are KEGG's general ones. This genome's genes are matched to them by orthology.
Class: Metabolism > Biosynthesis of other secondary metabolites

Reactions:
L-Methionine => S-Adenosyl-L-methionine. Orthophosphate + Diphosphate + S-Adenosyl-L-methionine <=> ATP + L-Methionine + H2O (R00177, EC 2.5.1.6). Catalysed by S-adenosylmethionine synthetase: metK (PAB09_07440).
3-Dehydroshikimate => 3,5-Dehydroshikimate. 3-Dehydroshikimate + NADP+ <=> 3,5-Dehydroshikimate + NADPH + H+ (R12885, EC 1.1.1.25). Catalysed by shikimate dehydrogenase: PAB09_05410.
